Pathway: Phenylalanine metabolism - Mycolicibacterium grossiae
KEGG pathway mgro00360
Organism: Mycolicibacterium grossiae (Prokaryotes > Bacteria > Actinomycetota > Mycolicibacterium)
Genes are placed on KEGG's reference pathway by orthology. The organism may not use every step.
Class: Metabolism > Amino acid metabolism

Trans-cinnamate degradation, trans-cinnamate => acetyl-CoA (module M00545, complete in this genome)
Step 1: trans-Cinnamate => cis-3-(3-Carboxyethenyl)-3,5-cyclohexadiene-1,2-diol. trans-Cinnamate + Oxygen + NADH + H+ <=> cis-3-(3-Carboxyethenyl)-3,5-cyclohexadiene-1,2-diol + NAD+ (R06783, EC 1.14.12.19). Catalysed by 3-phenylpropionate/trans-cinnamate dioxygenase ferredoxin reductase component: FZ046_12635, FZ046_20115; 3-phenylpropionate/trans-cinnamate dioxygenase ferredoxin component: FZ046_07940.
Step 2: cis-3-(3-Carboxyethenyl)-3,5-cyclohexadiene-1,2-diol => trans-2,3-Dihydroxycinnamate. Reaction R06785. No gene is listed for this step.
Step 3: From the substrate of step 1: trans-Cinnamate => trans-3-Hydroxycinnamate. Reaction R06781. No gene is listed for this step.
Step 4: trans-3-Hydroxycinnamate => trans-2,3-Dihydroxycinnamate. trans-3-Hydroxycinnamate + Oxygen + NADH + H+ <=> trans-2,3-Dihydroxycinnamate + H2O + NAD+ (R06787, EC 1.14.13.127). Catalysed by 3-(3-hydroxy-phenyl)propionate hydroxylase: FZ046_12720, FZ046_24695.
Step 5: trans-2,3-Dihydroxycinnamate => 2-Hydroxy-6-ketononatrienedioate. trans-2,3-Dihydroxycinnamate + Oxygen <=> 2-Hydroxy-6-ketononatrienedioate (R06788, EC 1.13.11.16). Catalysed by 2,3-dihydroxyphenylpropionate 1,2-dioxygenase: FZ046_24690.
Step 6: 2-Hydroxy-6-ketononatrienedioate => 2-Hydroxy-2,4-pentadienoate. 2-Hydroxy-6-ketononatrienedioate + H2O <=> 2-Hydroxy-2,4-pentadienoate + Fumarate (R06789, EC 3.7.1.14). Catalysed by 2-hydroxy-6-oxonona-2,4-dienedioate hydrolase: FZ046_24235, FZ046_24700.
Step 7: 2-Hydroxy-2,4-pentadienoate => 4-Hydroxy-2-oxopentanoate. 2-Hydroxy-2,4-pentadienoate + H2O <=> 4-Hydroxy-2-oxopentanoate (R02601, EC 4.2.1.80). Catalysed by 2-keto-4-pentenoate hydratase: FZ046_02640.
Step 8: 4-Hydroxy-2-oxopentanoate => Acetaldehyde. Acetaldehyde + Pyruvate <=> 4-Hydroxy-2-oxopentanoate (R00750, EC 4.1.3.39). Catalysed by 4-hydroxy 2-oxovalerate aldolase: dmpG (FZ046_02630), dmpG (FZ046_24415).
Step 9: Acetaldehyde <=> Acetyl-CoA. Acetaldehyde + CoA + NAD+ <=> Acetyl-CoA + NADH + H+ (R00228, EC 1.2.1.10). Catalysed by acetaldehyde dehydrogenase: FZ046_02635, FZ046_24420.

Further reactions
  2-(1,2-Epoxy-1,2-dihydrophenyl)acetyl-CoA <=> 2-Oxepin-2(3H)-ylideneacetyl-CoA (R09837, EC 5.3.3.18). Catalysed by 2-(1,2-epoxy-1,2-dihydrophenyl)acetyl-CoA isomerase: FZ046_22445.
  3-Oxo-5,6-dehydrosuberyl-CoA => 5-Carboxy-2-pentenoyl-CoA. 3-Oxo-5,6-dehydrosuberyl-CoA + CoA <=> 5-Carboxy-2-pentenoyl-CoA + Acetyl-CoA (R09839, EC 2.3.1.223). Catalysed by 2-(1,2-epoxy-1,2-dihydrophenyl)acetyl-CoA isomerase: FZ046_22445.
  5-Carboxy-2-pentenoyl-CoA => (3S)-3-Hydroxyadipyl-CoA. 5-Carboxy-2-pentenoyl-CoA + H2O <=> (3S)-3-Hydroxyadipyl-CoA (R06942, EC 4.2.1.17). Catalysed by enoyl-CoA hydratase: FZ046_15515, FZ046_18455, FZ046_23880, FZ046_26590.
  (3S)-3-Hydroxyadipyl-CoA => 3-Oxoadipyl-CoA. (3S)-3-Hydroxyadipyl-CoA + NAD+ <=> 3-Oxoadipyl-CoA + NADH + H+ (R06941, EC 1.1.1.157). Catalysed by 3-hydroxybutyryl-CoA dehydrogenase: FZ046_09525.
  3-(2,3-Dihydroxyphenyl)propanoate => 2-Hydroxy-6-oxonona-2,4-diene-1,9-dioate. 3-(2,3-Dihydroxyphenyl)propanoate + Oxygen <=> 2-Hydroxy-6-oxonona-2,4-diene-1,9-dioate (R04376, EC 1.13.11.16). Catalysed by 2,3-dihydroxyphenylpropionate 1,2-dioxygenase: FZ046_24690.
  2-Hydroxy-6-oxonona-2,4-diene-1,9-dioate => Succinate + 2-Hydroxy-2,4-pentadienoate. 2-Hydroxy-2,4-pentadienoate + Succinate <=> 2-Hydroxy-6-oxonona-2,4-diene-1,9-dioate + H2O (R02603, EC 3.7.1.14). Catalysed by 2-hydroxy-6-oxonona-2,4-dienedioate hydrolase: FZ046_24235, FZ046_24700.
  3-(3-Hydroxyphenyl)propanoic acid => 3-(2,3-Dihydroxyphenyl)propanoate. 3-(3-Hydroxyphenyl)propanoic acid + Oxygen + NADH + H+ <=> 3-(2,3-Dihydroxyphenyl)propanoate + H2O + NAD+ (R06786, EC 1.14.13.127). Catalysed by 3-(3-hydroxy-phenyl)propionate hydroxylase: FZ046_12720, FZ046_24695.
  Phenylpropanoate => cis-3-(Carboxy-ethyl)-3,5-cyclo-hexadiene-1,2-diol. Phenylpropanoate + Oxygen + NADH + H+ <=> cis-3-(Carboxy-ethyl)-3,5-cyclo-hexadiene-1,2-diol + NAD+ (R06782, EC 1.14.12.19). Catalysed by 3-phenylpropionate/trans-cinnamate dioxygenase ferredoxin reductase component: FZ046_12635, FZ046_20115; 3-phenylpropionate/trans-cinnamate dioxygenase ferredoxin component: FZ046_07940.
  Phenylpyruvate <=> L-Phenylalanine. L-Phenylalanine + 2-Oxoglutarate <=> Phenylpyruvate + L-Glutamate (R00694, EC 2.6.1.9). Catalysed by histidinol-phosphate aminotransferase: FZ046_04405, FZ046_18825.
  2-Phenylacetamide => Phenylacetic acid. 2-Phenylacetamide + H2O <=> Phenylacetic acid + Ammonia (R02540, EC 3.5.1.4). Catalysed by amidase: FZ046_06595, FZ046_07610, FZ046_16280, FZ046_20520, FZ046_23030, FZ046_25570.
  L-Phenylalanine => 2-Phenylacetamide. L-Phenylalanine + Oxygen <=> 2-Phenylacetamide + CO2 (R00698, EC 1.11.1.21). Catalysed by catalase-peroxidase: katG (FZ046_05340).
  Phenethylamine <=> Phenylacetaldehyde. Phenethylamine + Oxygen + H2O <=> Phenylacetaldehyde + Ammonia + Hydrogen peroxide (R02613, EC 1.4.3.21, 1.4.3.4). Catalysed by monoamine oxidase: FZ046_14405; primary-amine oxidase: FZ046_16305.
  Phenylethyl alcohol <=> Phenylacetaldehyde. Phenylethyl alcohol + NAD+ <=> Phenylacetaldehyde + NADH + H+ (R02611, EC 1.1.1.90). Catalysed by aryl-alcohol dehydrogenase: FZ046_14395.

Compounds on the reference map, across all species
Pyruvate; Acetyl-CoA; Succinate; L-Phenylalanine; L-Tyrosine; Acetaldehyde; Succinyl-CoA; Fumarate; Phenylpyruvate; trans-Cinnamate; Benzoyl-CoA; Phenylacetyl-CoA; 2-Hydroxy-2,4-pentadienoate; Phenylacetaldehyde; 4-Hydroxyphenylacetate; 3-(2-Hydroxyphenyl)propanoate; trans-2-Hydroxycinnamate; alpha-Oxo-benzeneacetic acid; 3-Oxoadipyl-CoA; D-Phenylalanine; 2-Phenylacetamide; 2-Hydroxy-3-phenylpropenoate; N-Acetyl-L-phenylalanine; 4-Hydroxy-2-oxopentanoate; 3-(2,3-Dihydroxyphenyl)propanoate; Phenylacetylglutamine; 2-Hydroxy-6-oxonona-2,4-diene-1,9-dioate; Phenethylamine; 3-Hydroxyphenylacetate; Phenylacetylglycine; Phenyllactate; Phenylpropanoate; 2-Hydroxyphenylacetate; Phenylethyl alcohol; 2,6-Dihydroxyphenylacetate; Phenylacetic acid; 3-(3-Hydroxyphenyl)propanoic acid; cis-3-(Carboxy-ethyl)-3,5-cyclo-hexadiene-1,2-diol; trans-3-Hydroxycinnamate; cis-3-(3-Carboxyethenyl)-3,5-cyclohexadiene-1,2-diol; trans-2,3-Dihydroxycinnamate; 2-Hydroxy-6-ketononatrienedioate; 5-Carboxy-2-pentenoyl-CoA; (3S)-3-Hydroxyadipyl-CoA; Phenylglyoxylyl-CoA; 3-Oxo-5,6-dehydrosuberyl-CoA; 3-Oxo-5,6-dehydrosuberyl-CoA semialdehyde; 2-Oxepin-2(3H)-ylideneacetyl-CoA; 2-(1,2-Epoxy-1,2-dihydrophenyl)acetyl-CoA; Polyporic acid

Modules complete in this genome
  Trans-cinnamate degradation, trans-cinnamate => acetyl-CoA (M00545)

Related pathways
  Glycolysis / Gluconeogenesis; Citrate cycle (TCA cycle); Tyrosine metabolism; Benzoate degradation; Phenylalanine, tyrosine and tryptophan biosynthesis; Styrene degradation
